A KEGG organism pathway
Organism: Amycolatopsis methanolica (Prokaryotes > Bacteria > Actinomycetota > Amycolatopsis)
Derived from the reference map by orthology, which does not show that the pathway is active here.

Genes
- neu (AMETH_5324): neuraminidase [K01186; EC 3.2.1.18]
- hexA (AMETH_6009): beta-N-acetylhexosaminidase [K12373; EC 3.2.1.52]

Name of this pathway: Other glycan degradation - Amycolatopsis methanolica
KEGG pathway amq00511
Class: Metabolism > Glycan biosynthesis and metabolism
